A KEGG organism pathway
Organism: Azotobacter chroococcum (Prokaryotes > Bacteria > other Gammaproteobacteria > Azotobacter)
Genes are placed on KEGG's reference pathway by orthology. The organism may not use every step.

Reaction sequence 1:
1) L-Glutamate => L-Glutamyl 5-phosphate. ATP + L-Glutamate <=> ADP + L-Glutamyl 5-phosphate (R00239, EC 2.7.2.11). Catalysed by glutamate 5-kinase: proB (Achr_9640).
2) L-Glutamyl 5-phosphate => L-Glutamate 5-semialdehyde. L-Glutamate 5-semialdehyde + Orthophosphate + NADP+ <=> L-Glutamyl 5-phosphate + NADPH + H+ (R03313, EC 1.2.1.41). Catalysed by glutamate-5-semialdehyde dehydrogenase: proA (Achr_33060).
3) L-Glutamate 5-semialdehyde <=> (S)-1-Pyrroline-5-carboxylate. L-Glutamate 5-semialdehyde <=> (S)-1-Pyrroline-5-carboxylate + H2O (R03314). Non-enzymatic.
4) (S)-1-Pyrroline-5-carboxylate <=> L-Proline. L-Proline + NADP+ <=> (S)-1-Pyrroline-5-carboxylate + NADPH + H+ (R01251, EC 1.5.1.2). Catalysed by pyrroline-5-carboxylate reductase: proC (Achr_38450).

Reaction sequence 2:
1) L-Proline => (S)-1-Pyrroline-5-carboxylate. L-Proline + Quinone <=> (S)-1-Pyrroline-5-carboxylate + Hydroquinone (R01253, EC 1.5.5.2). Catalysed by RHH-type transcriptional regulator, proline utilization regulon repressor / proline dehydrogenase / delta 1-pyrroline-5-carboxylate dehydrogenase: putA (Achr_28850).
2) (S)-1-Pyrroline-5-carboxylate <=> L-Glutamate 5-semialdehyde. L-Glutamate 5-semialdehyde <=> (S)-1-Pyrroline-5-carboxylate + H2O (R03314). Non-enzymatic.
3) L-Glutamate 5-semialdehyde => L-Glutamate. L-Glutamate 5-semialdehyde + NADP+ + H2O <=> L-Glutamate + NADPH + H+ (R13148, EC 1.2.1.88). Catalysed by RHH-type transcriptional regulator, proline utilization regulon repressor / proline dehydrogenase / delta 1-pyrroline-5-carboxylate dehydrogenase: putA.

Reaction sequence 3 (genes listed for only part of it):
1) L-Arginine => Agmatine. L-Arginine <=> Agmatine + CO2 (R00566, EC 4.1.1.19). Catalysed by arginine decarboxylase: Achr_18280; arginine decarboxylase: speA (Achr_34210).
2) Agmatine => Putrescine. Reaction R01157. No gene is listed for this step.
3) New starting compound: S-Adenosyl-L-methionine => S-Adenosylmethioninamine. S-Adenosyl-L-methionine + H+ <=> S-Adenosylmethioninamine + CO2 (R00178, EC 4.1.1.50). Catalysed by S-adenosylmethionine decarboxylase: speD (Achr_5430).
4) S-Adenosylmethioninamine + Putrescine => Spermidine. S-Adenosylmethioninamine + Putrescine <=> 5'-Methylthioadenosine + Spermidine (R01920, EC 2.5.1.16). Catalysed by spermidine synthase: speE (Achr_22730).

Further reactions:
- L-Arginine => N2-Succinyl-L-arginine. Succinyl-CoA + L-Arginine <=> CoA + N2-Succinyl-L-arginine (R00832, EC 2.3.1.109). Catalysed by arginine N-succinyltransferase: Achr_13880, Achr_13890.
- N2-Succinyl-L-ornithine => N-Succinyl-L-glutamate 5-semialdehyde. N2-Succinyl-L-ornithine + 2-Oxoglutarate <=> N-Succinyl-L-glutamate 5-semialdehyde + L-Glutamate (R04217, EC 2.6.1.81). Catalysed by succinylornithine aminotransferase: argD (Achr_13870).
- N-Acetylputrescine => N4-Acetylaminobutanal. N-Acetylputrescine + H2O + Oxygen <=> N4-Acetylaminobutanal + Ammonia + Hydrogen peroxide (R04025, EC 1.4.3.4). Catalysed by monoamine oxidase: Achr_38230.
- gamma-L-Glutamylputrescine => gamma-Glutamyl-gamma-aminobutyraldehyde. gamma-L-Glutamylputrescine + H2O + Oxygen <=> gamma-Glutamyl-gamma-aminobutyraldehyde + Ammonia + Hydrogen peroxide (R07415, EC 1.4.3.-). Catalysed by gamma-glutamylputrescine oxidase: Achr_37360, Achr_24660.
- (S)-1-Pyrroline-5-carboxylate <=> L-Proline. L-Proline + NAD+ <=> (S)-1-Pyrroline-5-carboxylate + NADH + H+ (R01248, EC 1.5.1.2). Catalysed by pyrroline-5-carboxylate reductase: proC.
- L-Ornithine => Putrescine. L-Ornithine <=> Putrescine + CO2 (R00670, EC 4.1.1.17). Catalysed by ornithine decarboxylase: speC (Achr_30260).
- 4-Guanidinobutanal => 4-Guanidinobutanoate. 4-Guanidinobutanal + NAD+ + H2O <=> 4-Guanidinobutanoate + NADH + H+ (R03177, EC 1.2.1.54). Catalysed by 4-guanidinobutyraldehyde dehydrogenase / NAD-dependent aldehyde dehydrogenase: aldH (Achr_37390).
- Agmatine => N-Carbamoylputrescine. Agmatine + H2O <=> N-Carbamoylputrescine + Ammonia (R01416, EC 3.5.3.12). Catalysed by agmatine deiminase: aguA (Achr_3290).
- N-Carbamoylputrescine => Putrescine. N-Carbamoylputrescine + H2O <=> Putrescine + CO2 + Ammonia (R01152, EC 3.5.1.53). Catalysed by N-carbamoylputrescine amidase: Achr_3300.
- 4-Aminobutyraldehyde => 4-Aminobutanoate. 4-Aminobutyraldehyde + NAD+ + H2O <=> 4-Aminobutanoate + NADH + H+ (R02549, EC 1.2.1.-). Catalysed by 4-guanidinobutyraldehyde dehydrogenase / NAD-dependent aldehyde dehydrogenase: aldH.
- Putrescine => 4-Aminobutyraldehyde. Putrescine + Pyruvate <=> 4-Aminobutyraldehyde + L-Alanine (R08714, EC 2.6.1.113). Catalysed by putrescine---pyruvate transaminase: spuC (Achr_3340).
- Creatinine => N-Methylhydantoin. Creatinine + H2O <=> N-Methylhydantoin + Ammonia (R02922, EC 3.5.4.21). Catalysed by cytosine/creatinine deaminase: codA (Achr_17610).
- L-Glutamate 5-semialdehyde => L-Glutamate. L-Glutamate 5-semialdehyde + NAD+ + H2O <=> L-Glutamate + NADH + H+ (R00245, EC 1.2.1.88). Catalysed by RHH-type transcriptional regulator, proline utilization regulon repressor / proline dehydrogenase / delta 1-pyrroline-5-carboxylate dehydrogenase: putA.
- (S)-1-Pyrroline-5-carboxylate => L-Glutamate. (S)-1-Pyrroline-5-carboxylate + NAD+ + 2 H2O <=> L-Glutamate + NADH + H+ (R00707, EC 1.2.1.88). Catalysed by RHH-type transcriptional regulator, proline utilization regulon repressor / proline dehydrogenase / delta 1-pyrroline-5-carboxylate dehydrogenase: putA.
- L-1-Pyrroline-3-hydroxy-5-carboxylate => Hydroxyproline. Hydroxyproline + NAD+ <=> L-1-Pyrroline-3-hydroxy-5-carboxylate + NADH + H+ (R03291, EC 1.5.1.2). Catalysed by pyrroline-5-carboxylate reductase: proC.
- L-1-Pyrroline-3-hydroxy-5-carboxylate => Hydroxyproline. Hydroxyproline + NADP+ <=> L-1-Pyrroline-3-hydroxy-5-carboxylate + NADPH + H+ (R03293, EC 1.5.1.2). Catalysed by pyrroline-5-carboxylate reductase: proC.
- L-4-Hydroxyglutamate semialdehyde => L-erythro-4-Hydroxyglutamate. L-erythro-4-Hydroxyglutamate + NADH + H+ <=> L-4-Hydroxyglutamate semialdehyde + NAD+ + H2O (R05051, EC 1.2.1.88). Catalysed by RHH-type transcriptional regulator, proline utilization regulon repressor / proline dehydrogenase / delta 1-pyrroline-5-carboxylate dehydrogenase: putA.
- L-1-Pyrroline-3-hydroxy-5-carboxylate => L-erythro-4-Hydroxyglutamate. L-1-Pyrroline-3-hydroxy-5-carboxylate + NAD+ + 2 H2O <=> L-erythro-4-Hydroxyglutamate + NADH + H+ (R04444, EC 1.2.1.88). Catalysed by RHH-type transcriptional regulator, proline utilization regulon repressor / proline dehydrogenase / delta 1-pyrroline-5-carboxylate dehydrogenase: putA.
- L-1-Pyrroline-3-hydroxy-5-carboxylate => L-erythro-4-Hydroxyglutamate. L-1-Pyrroline-3-hydroxy-5-carboxylate + NADP+ + 2 H2O <=> L-erythro-4-Hydroxyglutamate + NADPH + H+ (R04445, EC 1.2.1.88). Catalysed by RHH-type transcriptional regulator, proline utilization regulon repressor / proline dehydrogenase / delta 1-pyrroline-5-carboxylate dehydrogenase: putA.
- Peptide => L-Proline. Peptide + H2O <=> L-Proline + Peptide (R00135, EC 3.4.11.5). Catalysed by proline iminopeptidase: pip (Achr_6330).

The pathway described above: Arginine and proline metabolism - Azotobacter chroococcum
KEGG pathway acx00330
Class: Metabolism > Amino acid metabolism

Modules complete in this genome:
- Proline biosynthesis, glutamate => proline (M00015)
- Proline degradation, proline => glutamate (M00970)
